Chloroalkane and chloroalkene degradation in Oryza sativa subsp. japonica
Subsystem of Path2Models BMID000000142467, a genome-scale metabolic model of Oryza sativa subsp. japonica. It holds 5 reactions and 10 genes.
The model assigns no subsystems; reactions are grouped by the KEGG pathway of their KEGG reaction, so a group may be only a fragment of its pathway. Arrows are two-way because the pipeline did not curate directions.

1. trans-3-Chloro-2-propene-1-ol:NAD+ oxidoreductase (MNXR15972_i), EC 1.1.1.1
   H(+) + NADH(2-) + trans-3-Chloroallyl aldehyde ⇌ 3-chloroprop-2-en-1-ol + NAD(+)  (intracellular)
   Genes: Os02t0815500_01 or Os03t0189400_01 or Os03t0189600_01 or Os07t0621800_01

2. cis-3-chloro-2-propene-1-ol:NAD+ oxidoreductase (MNXR15973_i), EC 1.1.1.1
   H(+) + NADH(2-) + cis-3-Chloroallyl aldehyde ⇌ cis-3-chloroprop-2-en-1-ol + NAD(+)  (intracellular)
   Genes: Os02t0815500_01 or Os03t0189400_01 or Os03t0189600_01 or Os07t0621800_01

3. Chloroacetaldehyde:NAD+ oxidoreductase (MNXR16009_i), EC 1.2.1.-, 1.2.1.3
   2 H(+) + NADH(2-) + chloroacetate ⇌ chloroacetaldehyde + H2O + NAD(+)  (intracellular)
   Genes: Os02t0646500_01 or Os02t0647900_01 or Os02t0730000_02 or Os04t0540600_01 or Os06t0270900_01 or Os11t0186200_01

4. R05237 (MNXR15975_i), EC 1.2.1.3
   H2O + trans-3-Chloroallyl aldehyde ⇌ 2 H(+) + 3-chloroacrylate  (intracellular)
   Genes: Os02t0646500_01 or Os02t0647900_01 or Os02t0730000_02 or Os04t0540600_01 or Os06t0270900_01 or Os11t0186200_01

5. R05238 (MNXR59811_i), EC 1.2.1.3
   H2O + cis-3-Chloroallyl aldehyde ⇌ 2 H(+) + cis-3-Chloroacrylic acid  (intracellular)
   Genes: Os02t0646500_01 or Os02t0647900_01 or Os02t0730000_02 or Os04t0540600_01 or Os06t0270900_01 or Os11t0186200_01